Pentose phosphate pathway in Spinactinospora alkalitolerans

Class: Carbohydrate degradation. Proteins placed by automatic annotation (unreviewed entries).

Sub-pathway: D-glyceraldehyde 3-phosphate and beta-D-fructose 6-phosphate from D-ribose 5-phosphate and D-xylulose 5-phosphate (non-oxidative stage)
Step 2 of 3: transaldolase (EC 2.2.1.2). Genes: tal (HDA32_001765, A0A852TSZ7)
  D-sedoheptulose 7-phosphate + D-glyceraldehyde 3-phosphate = D-erythrose 4-phosphate + beta-D-fructose 6-phosphate [RHEA:17053]

Sub-pathway: D-ribulose 5-phosphate from D-glucose 6-phosphate (oxidative stage)
Step 1 of 3: glucose-6-phosphate dehydrogenase (NADP(+)) (EC 1.1.1.49); glucose-6-phosphate dehydrogenase [NAD(P)(+)] (EC 1.1.1.363). Genes: zwf (HDA32_001763, A0A852TV15), zwf (HDA32_001100, A0A852TVR5)
  D-glucose 6-phosphate + NADP(+) = 6-phospho-D-glucono-1,5-lactone + NADPH + H(+) [RHEA:15841]
Step 2 of 3: 6-phosphogluconolactonase (EC 3.1.1.31). Genes: pgl (HDA32_001761, A0A852TSN7)
  6-phospho-D-glucono-1,5-lactone + H2O = 6-phospho-D-gluconate + H(+) [RHEA:12556]
